FXR1: predicted functional interactions
Reactome functional interaction network. Organism: Homo sapiens.

FXR1 has a predicted functional interaction (classifier score) with AGO1 (0.96), AGO2 (0.93), ATXN2 (0.88), BCLAF1 (0.91), CAMK2B (0.93), CAPRIN1 (0.93), CYFIP1 (0.94), CYFIP2 (0.94), DYNLL1 (0.91), EIF4G1 (0.93), ELAVL1 (0.91), FMR1 (0.96), FXR2 (0.99), GSK3B (0.91), HABP4 (0.96), INA (0.91), LARP4B (0.89), LSM14A (0.89), PKP3 (0.89), PRRC2A (0.91), SERBP1 (0.91), SRPK2 (0.91), SRSF1 (0.91), VIM (0.91), ZC3H7A (0.90).